Gene list: KEGG_SPLICING_FACTOR_3B_SUBUNIT_1
Species: Populus trichocarpa
Database: PlantGSEA
Description: splicing factor 3B subunit 1

Genes (2):
Potri.001G310900, Potri.017G050800
